Organism: Zea mays
Source: MaizeCyc Gramene table (computationally predicted pathway/genome database)

Reactions in order:
1. tryptamine + secologanin <=> 3-α(S)-strictosidine + H2O (EC 4.3.3.2)
   enzyme: Strictosidine synthase, encoded by GBWI-57343, GBWI-83652, GBWI-57250, GBWI-59018, GBWI-57340, GBWI-63033, GBWI-81608, GBWI-83654, GBWI-57252, GBWI-59022, GBWI-81213, GBWI-83658, GBWI-57346, GBWI-71789, GBWI-57351, GBWI-83657, GBWI-57349, GBWI-57357, GBWI-57354, GBWI-87438, GBWI-57338, GBWI-59021
   enzyme: putative strictosidin synthase, encoded by GBWI-53545

Genes (23): GBWI-57343, GBWI-83652, GBWI-57250, GBWI-59018, GBWI-57340, GBWI-63033, GBWI-81608, GBWI-83654, GBWI-57252, GBWI-59022, GBWI-81213, GBWI-83658, GBWI-57346, GBWI-71789, GBWI-57351, GBWI-83657, GBWI-57349, GBWI-53545, GBWI-57357, GBWI-57354, GBWI-87438, GBWI-57338, GBWI-59021

The pathway described above is: camptothecin biosynthesis

Identifier: PWY-6326
Pathway class: Quinoline Alkaloid Biosynthesis
Expected taxonomic range: Camptotheca; Icacinaceae; Nyssaceae; Rubiaceae; Apocynaceae
Expected taxonomic range: cellular organisms
References: PMID 19709698

Summary (from the reference record of this pathway):
camptothecin (CPT) is a monoterpene indole alkaloid, that was isolated from the chinese happy tree, Camptotheca acuminata. This compound has drawn considerable interest among drug researchers as it was shown to posses anti-tumor activity. The exact mechanism of anti-cancerous activity has been pinpointed to the camptothecin being an inhibitor of the Topoisomerase 1. camptothecin inhibits religation of DNA strands that are nicked, by reversibly binding to the cleavable complex. This prevents the DNA polymerase and creates a double strand break. Subsequent downstream events are fatal to the cell. camptothecin is derived biosynthetically from L-tryptophan and secologanine, by the formation of the precursor strictosidine. For camptothecin biosynthesis the key precursor from strictosidine is the formation of strictosamide. Though it is not clear whether, this reaction is catalyzed enzymatically or spontaneously [PMID 19709698].
